Styrene degradation - Helicobacter felistomachi
KEGG pathway hfi00643
Organism: Helicobacter felistomachi (Prokaryotes > Bacteria > Campylobacterota > Helicobacter)
Genes are placed on KEGG's reference pathway by orthology. The organism may not use every step.
Only part of this genome's gene assignments is listed here.
Class: Metabolism > Xenobiotics biodegradation and metabolism

Reactions:
Acrylamide => Acrylic acid. Acrylic acid + Ammonia <=> Acrylamide + H2O (R05551, EC 3.5.1.4). Catalysed by amidase: amiE (NHP21005_17500).
2-Phenylacetamide => Phenylacetic acid. 2-Phenylacetamide + H2O <=> Phenylacetic acid + Ammonia (R02540, EC 3.5.1.4). Catalysed by amidase: amiE.
